DTTP biosynthesis in Micavibrio aeruginosavorus ARL-13

Class: Pyrimidine metabolism. Proteins placed by automatic annotation (unreviewed entries).

Member: thymidylate synthase (EC 2.1.1.45). Genes: thyA (MICA_406, G2KS67)
  dUMP + (6R)-5,10-methylene-5,6,7,8-tetrahydrofolate = 7,8-dihydrofolate + dTMP [RHEA:12104]
